# Protein translocation > endoplasmic reticulum > GET post-translational insertion system > GET4-GET5 scaffold subcomplex > GET3-recruitment component GET4

Organism: Zoysia japonica ssp. nagirizaki
Source: MapMan bin assignment (PLAZA 5.0)

Genes assigned to this bin (1):
- Zjn_sc00005.1.g05290.1.am.mkhc

Identifier: 23.3.2.3.1
Parent bin: Protein translocation > endoplasmic reticulum > GET post-translational insertion system > GET4-GET5 scaffold subcomplex
